One subsystem of AGORA2 Streptococcus pleomorphus DSM 20574, a genome-scale metabolic model of Streptococcus pleomorphus DSM 20574, version 2.01: 156 reactions and 20 genes (part 1 of 2).

1. 14-methyl-hexa-decanoyl-ACP[acyl-carrier-protein] transferase, EC 2.3.1.180
   14-methyl-hexa-decanoyl-ACP + CoA <-> acyl carrier protein + fa12coa,Anteiso-C17:0 CoA Anteisoheptadecanoyl-CoA  (cytosol)
   Genes: g.207294.CDS.695
   MetaNetX MNXR53361

2. 2-methylbutanoyl-CoA[acyl-carrier-protein] transferase, EC 2.3.1.180
   2-methylbutanoyl-CoA(4-) + acyl carrier protein <-> 2-methylbutanoyl-ACP,2-methylbutyryl-ACP + CoA  (cytosol)
   Genes: g.207294.CDS.695
   MetaNetX MNXR53357

3. 12-methyl-tetra-decanoyl-ACP[acyl-carrier-protein] transferase, EC 2.3.1.180
   12-methyl-tetra-decanoyl-ACP + CoA <-> acyl carrier protein + fa4coa,Anteiso-C15:0 CoA Anteisopentadecanoyl-CoA  (cytosol)
   Genes: g.207294.CDS.695
   MetaNetX MNXR53360

4. 2-methylpropionyl-CoA[acyl-carrier-protein] transferase, EC 2.3.1.180
   acyl carrier protein + isobutyryl-CoA(4-) <-> 2-methylpropionyl-ACP,isobutyryl-ACP + CoA  (cytosol)
   Genes: g.207294.CDS.695
   MetaNetX MNXR53359

5. 14-methyl-pentadecanoyl-ACP[acyl-carrier-protein] transferase, EC 2.3.1.180
   14-methyl-pentadecanoyl-ACP + CoA <-> acyl carrier protein + fa6coa,Iso-C16:0 CoA Isohexadecanoyl-CoA  (cytosol)
   Genes: g.207294.CDS.695
   MetaNetX MNXR53365

6. 15-methyl-hexa-decanoyl-ACP[acyl-carrier-protein] transferase, EC 2.3.1.180
   15-methyl-hexa-decanoyl-ACP + CoA <-> acyl carrier protein + fa11coa, Iso-C17:0 CoA Isoheptadecanoyl-CoA  (cytosol)
   Genes: g.207294.CDS.695
   MetaNetX MNXR53363

7. 13-methyl-tetra-decanoyl-ACP[acyl-carrier-protein] transferase, EC 2.3.1.180
   13-methyl-tetra-decanoyl-ACP + CoA <-> acyl carrier protein + fa3coa,Iso-C15:0 CoA Isopentadecanoyl-CoA  (cytosol)
   Genes: g.207294.CDS.695
   MetaNetX MNXR53362

8. 12-methyl-tridecanoyl-ACP[acyl-carrier-protein] transferase, EC 2.3.1.180
   12-methyl-tridecanoyl-ACP + CoA <-> acyl carrier protein + fa1coa,Iso-C14:0 CoA Isotetradecanoyl-CoA  (cytosol)
   Genes: g.207294.CDS.695
   MetaNetX MNXR53364

9. 3-methylbutanoyl-CoA[acyl-carrier-protein] transferase, EC 2.3.1.180
   acyl carrier protein + Isovaleryl-CoA <-> 3-methylbutanoyl-ACP,isovaleryl-ACP + CoA  (cytosol)
   Genes: g.207294.CDS.695
   MetaNetX MNXR53358

10. hexadecanoyl-ACP[acyl-carrier-protein] transferase, EC 2.3.1.180
   CoA + Palmitoyl-ACP (n-C16:0ACP) <-> acyl carrier protein + Palmitoyl-CoA (n-C16:0CoA)  (cytosol)
   Genes: g.207294.CDS.695
   MetaNetX MNXR78083

11. stearyl-ACP[acyl-carrier-protein] transferase, EC 2.3.1.180
   CoA + Octadecanoyl-ACP (n-C18:0ACP) <-> acyl carrier protein + Stearoyl-CoA (n-C18:0CoA)  (cytosol)
   Genes: g.207294.CDS.695
   MetaNetX MNXR53368

12. tetradecanoyl-ACP[acyl-carrier-protein] transferase, EC 2.3.1.180
   CoA + Myristoyl-ACP (n-C14:0ACP) <-> acyl carrier protein + Tetradecanoyl-CoA (n-C14:0CoA)  (cytosol)
   Genes: g.207294.CDS.695
   MetaNetX MNXR53366

13. myristoyl-1-acylglycerol-3-phosphate O-acyltransferase, EC 2.3.1.51
   1-tetradecanoyl-sn-glycerol 3-phosphate + Tetradecanoyl-CoA (n-C14:0CoA) -> CoA + 1,2-ditetradecanoyl-sn-glycerol 3-phosphate  (cytosol)
   Genes: g.207294.CDS.309
   MetaNetX MNXR94333

14. CDP-diacylglycerol synthetase (n-C14:0), EC 2.7.7.41
   CTP + H+ + 1,2-ditetradecanoyl-sn-glycerol 3-phosphate -> CDP-1,2-ditetradecanoylglycerol + Diphosphate  (cytosol)
   Genes: g.207294.CDS.154
   MetaNetX MNXR82152

15. Phosphatidylglycerol synthase (n-C14:0), EC 2.7.8.5
   CDP-1,2-ditetradecanoylglycerol + Glycerol 3-phosphate -> CMP + H+ + Phosphatidylglycerophosphate (ditetradecanoyl, n-C14:0)  (cytosol)
   Genes: g.207294.CDS.720
   MetaNetX MNXR69693

16. stearoyl-1-acylglycerol-3-phosphate O-acyltransferase, EC 2.3.1.51
   1-octadecanoyl-sn-glycerol 3-phosphate + Stearoyl-CoA (n-C18:0CoA) -> CoA + 1,2-dioctadecanoyl-sn-glycerol 3-phosphate  (cytosol)
   Genes: g.207294.CDS.309
   MetaNetX MNXR94334

17. CDP-diacylglycerol synthetase (n-C18:0), EC 2.7.7.41
   CTP + H+ + 1,2-dioctadecanoyl-sn-glycerol 3-phosphate -> CDP-1,2-dioctadecanoylglycerol + Diphosphate  (cytosol)
   Genes: g.207294.CDS.154
   MetaNetX MNXR82154

18. Phosphatidylglycerol synthase (n-C18:0), EC 2.7.8.5
   CDP-1,2-dioctadecanoylglycerol + Glycerol 3-phosphate -> CMP + H+ + Phosphatidylglycerophosphate (dioctadecanoyl, n-C18:0)  (cytosol)
   Genes: g.207294.CDS.720
   MetaNetX MNXR69698

19. phosphatidylglycerol phosphate phosphatase (n-C18:0), EC 3.1.3.27
   H2O + Phosphatidylglycerophosphate (dioctadecanoyl, n-C18:0) -> Phosphatidylglycerol (dioctadecanoyl, n-C18:0) + phosphate  (cytosol)
   MetaNetX MNXR69686

20. stearoyl-cardiolipin synthase, EC 2.7.8.-
   2 Phosphatidylglycerol (dioctadecanoyl, n-C18:0) <-> cardiolipin (tetraoctadecanoyl, n-C18:0) + Glycerol  (cytosol)
   Genes: g.207294.CDS.419
   MetaNetX MNXR80555

21. myristoyl-cardiolipin synthase, EC 2.7.8.-
   2 Phosphatidylglycerol (ditetradecanoyl, n-C14:0) <-> cardiolipin (tetratetradecanoyl, n-C14:0) + Glycerol  (cytosol)
   Genes: g.207294.CDS.419
   MetaNetX MNXR94338

22. palmitoyl-cardiolipin synthase, EC 2.7.8.-
   2 Phosphatidylglycerol (dihexadecanoyl, n-C16:0) <-> cardiolipin (tetrahexadecanoyl, n-C16:0) + Glycerol  (cytosol)
   Genes: g.207294.CDS.419
   MetaNetX MNXR80553

23. anteisopentadecanoyl-cardiolipin synthase, EC 2.7.8.-
   2 Phosphatidylglycerol (12-methyl-tetradecanoyl, anteiso-C15) <-> cardiolipin (12-methyl-tetradecanoyl, anteiso-C15) + Glycerol  (cytosol)
   Genes: g.207294.CDS.419
   MetaNetX MNXR80560

24. anteisoheptadecanoyl-cardiolipin synthase, EC 2.7.8.-
   2 Phosphatidylglycerol (14-methyl-hexadecanoyl, anteiso-C17) <-> cardiolipin (14-methyl-hexadecanoyl, anteiso-C17) + Glycerol  (cytosol)
   Genes: g.207294.CDS.419
   MetaNetX MNXR80557

25. isotetradecanoyl-cardiolipin synthase, EC 2.7.8.-
   2 Phosphatidylglycerol (12-methyltridecanoyl, iso-C14) <-> cardiolipin (12-methyl-tridecanoyl, iso-C14) + Glycerol  (cytosol)
   Genes: g.207294.CDS.419
   MetaNetX MNXR80558

26. isopentadecanoyl-cardiolipin synthase, EC 2.7.8.-
   2 Phosphatidylglycerol (13-methyltetradecanoyl, iso-C15) <-> cardiolipin (13-methyl-tetradecanoyl, iso-C15) + Glycerol  (cytosol)
   Genes: g.207294.CDS.419
   MetaNetX MNXR80559

27. isohexadecanoyl-cardiolipin synthase, EC 2.7.8.-
   2 Phosphatidylglycerol (14-methylpentadecanoyl, iso-C16) <-> cardiolipin (14-methyl-pentadecanoyl, iso-C16) + Glycerol  (cytosol)
   Genes: g.207294.CDS.419
   MetaNetX MNXR80561

28. isoheptadecanoyl-cardiolipin synthase, EC 2.7.8.-
   2 Phosphatidylglycerol (15-methyl-hexadecanoyl, iso-C17) <-> cardiolipin (15-methyl-hexadecanoyl, iso-C17) + Glycerol  (cytosol)
   Genes: g.207294.CDS.419
   MetaNetX MNXR80556

29. Glycerol dehydrogenase, EC 1.1.1.6
   Glycerol + NAD+ -> glycerone + H+ + NADH  (cytosol)
   Genes: g.207294.CDS.678 or g.207294.CDS.678
   MetaNetX MNXR69172

30. dihydroxyacetone kinase, EC 2.7.1.29
   ATP + glycerone -> ADP + Dihydroxyacetone phosphate + H+  (cytosol)
   Genes: g.207294.CDS.371
   MetaNetX MNXR1537

31. Glycerol-3-Phosphate Dehydrogenase (NAD), EC 1.1.1.94
   Glycerol 3-phosphate + NAD+ <-> Dihydroxyacetone phosphate + H+ + NADH  (cytosol)
   Genes: g.207294.CDS.434 or g.207294.CDS.434
   MetaNetX MNXR2438

32. Glycerol Kinase, EC 2.7.1.30
   ATP + Glycerol -> ADP + Glycerol 3-phosphate + H+  (cytosol)
   Genes: g.207294.CDS.1071
   Rhea 21647; KEGG R00847; MetaNetX MNXR100348

33. glycerol-3-phosphate acyltransferase (C12:0), EC 2.3.1.15
   Dodecanoyl-ACP (n-C12:0ACP) + Glycerol 3-phosphate -> 1-acyl-sn-glycerol 3-phosphate(2-) + acyl carrier protein  (cytosol)
   Genes: unknown gene and g.207294.CDS.475
   MetaNetX MNXR55513

34. 1-tetradecanoyl-sn-glycerol 3-phosphate O-acyltransferase (n-C12:0), EC 2.3.1.51
   1-acyl-sn-glycerol 3-phosphate(2-) + Dodecanoyl-ACP (n-C12:0ACP) -> acyl carrier protein + 1,2-didodecanoyl-sn-glycerol 3-phosphate  (cytosol)
   Genes: g.207294.CDS.309
   MetaNetX MNXR68311

35. CDP-diacylglycerol synthetase (n-C12:0), EC 2.7.7.41
   CTP + H+ + 1,2-didodecanoyl-sn-glycerol 3-phosphate -> CDP-1,2-didodecanoylglycerol + Diphosphate  (cytosol)
   Genes: g.207294.CDS.154
   MetaNetX MNXR68647

36. Phosphatidylglycerol synthase (n-C12:0), EC 2.7.8.5
   CDP-1,2-didodecanoylglycerol + Glycerol 3-phosphate -> CMP + H+ + Phosphatidylglycerophosphate (didodecanoyl, n-C12:0)  (cytosol)
   Genes: g.207294.CDS.720
   MetaNetX MNXR69692

37. Lysophospholipase L1 (2-acylglycerophosphotidate, n-C12:0), EC 3.1.1.5
   1-acyl-sn-glycerol 3-phosphate(2-) + H2O -> laurate + Glycerol 3-phosphate + H+  (cytosol)
   Genes: g.207294.CDS.1066 or g.207294.CDS.1761
   MetaNetX MNXR3269

38. glycerol-3-phosphate acyltransferase (C14:0), EC 2.3.1.15
   Glycerol 3-phosphate + Myristoyl-ACP (n-C14:0ACP) -> 1-tetradecanoyl-sn-glycerol 3-phosphate + acyl carrier protein  (cytosol)
   Genes: unknown gene and g.207294.CDS.475
   MetaNetX MNXR69065

39. 1-tetradecanoyl-sn-glycerol 3-phosphate O-acyltransferase (n-C14:0), EC 2.3.1.51
   1-tetradecanoyl-sn-glycerol 3-phosphate + Myristoyl-ACP (n-C14:0ACP) -> acyl carrier protein + 1,2-ditetradecanoyl-sn-glycerol 3-phosphate  (cytosol)
   Genes: g.207294.CDS.309
   MetaNetX MNXR81582

40. Lysophospholipase L1 (2-acylglycerophosphotidate, n-C14:0), EC 3.1.1.5
   1-tetradecanoyl-sn-glycerol 3-phosphate + H2O -> Glycerol 3-phosphate + H+ + tetradecanoate (n-C14:0)  (cytosol)
   Genes: g.207294.CDS.1066 or g.207294.CDS.1761
   MetaNetX MNXR3270

41. glycerol-3-phosphate acyltransferase (C14:1), EC 2.3.1.15
   Glycerol 3-phosphate + cis-tetradec-7-enoyl-[acyl-carrier protein] (n-C14:1) -> 1-tetradec-7-enoyl-sn-glycerol 3-phosphate + acyl carrier protein  (cytosol)
   Genes: g.207294.CDS.475 and unknown gene
   MetaNetX MNXR69066

42. 1-tetradec-7-enoyl-sn-glycerol 3-phosphate O-acyltransferase (n-C14:1), EC 2.3.1.51
   1-tetradec-7-enoyl-sn-glycerol 3-phosphate + cis-tetradec-7-enoyl-[acyl-carrier protein] (n-C14:1) -> acyl carrier protein + 1,2-ditetradec-7-enoyl-sn-glycerol 3-phosphate  (cytosol)
   Genes: g.207294.CDS.309
   MetaNetX MNXR68313

43. CDP-diacylglycerol synthetase (n-C14:1), EC 2.7.7.41
   CTP + H+ + 1,2-ditetradec-7-enoyl-sn-glycerol 3-phosphate -> CDP-1,2-ditetradec-7-enoylglycerol + Diphosphate  (cytosol)
   Genes: g.207294.CDS.154
   MetaNetX MNXR68649

44. Phosphatidylglycerol synthase (n-C14:1), EC 2.7.8.5
   CDP-1,2-ditetradec-7-enoylglycerol + Glycerol 3-phosphate -> CMP + H+ + Phosphatidylglycerophosphate (ditetradec-7-enoyl, n-C14:1)  (cytosol)
   Genes: g.207294.CDS.720
   MetaNetX MNXR69694

45. Lysophospholipase L1 (2-acylglycerophosphotidate, n-C14:1), EC 3.1.1.5
   1-tetradec-7-enoyl-sn-glycerol 3-phosphate + H2O -> Glycerol 3-phosphate + H+ + tetradecenoate (n-C14:1)  (cytosol)
   Genes: g.207294.CDS.1761 or g.207294.CDS.1066
   MetaNetX MNXR69333

46. glycerol-3-phosphate acyltransferase (C16:0), EC 2.3.1.15
   Glycerol 3-phosphate + Palmitoyl-ACP (n-C16:0ACP) -> 1-hexadecanoyl-sn-glycerol 3-phosphate + acyl carrier protein  (cytosol)
   Genes: g.207294.CDS.475 and unknown gene
   MetaNetX MNXR69067

47. palmitoyl-1-acylglycerol-3-phosphate O-acyltransferase, EC 2.3.1.51
   1-hexadecanoyl-sn-glycerol 3-phosphate + Palmitoyl-CoA (n-C16:0CoA) -> CoA + 1,2-dihexadecanoyl-sn-glycerol 3-phosphate  (cytosol)
   Genes: g.207294.CDS.309
   MetaNetX MNXR94332

48. CDP-diacylglycerol synthetase (n-C16:0), EC 2.7.7.41
   CTP + H+ + 1,2-dihexadecanoyl-sn-glycerol 3-phosphate -> CDP-1,2-dihexadecanoylglycerol + Diphosphate  (cytosol)
   Genes: g.207294.CDS.154
   MetaNetX MNXR82153

49. Phosphatidylglycerol synthase (n-C16:0), EC 2.7.8.5
   CDP-1,2-dihexadecanoylglycerol + Glycerol 3-phosphate -> CMP + H+ + Phosphatidylglycerophosphate (dihexadecanoyl, n-C16:0)  (cytosol)
   Genes: g.207294.CDS.720
   MetaNetX MNXR69695

50. 1-hexadecanoyl-sn-glycerol 3-phosphate O-acyltransferase (n-C16:0), EC 2.3.1.51
   1-hexadecanoyl-sn-glycerol 3-phosphate + Palmitoyl-ACP (n-C16:0ACP) -> acyl carrier protein + 1,2-dihexadecanoyl-sn-glycerol 3-phosphate  (cytosol)
   Genes: g.207294.CDS.309
   MetaNetX MNXR81583

51. Lysophospholipase L1 (2-acylglycerophosphotidate, n-C16:0), EC 3.1.1.5
   1-hexadecanoyl-sn-glycerol 3-phosphate + H2O -> Glycerol 3-phosphate + H+ + Hexadecanoate (n-C16:0)  (cytosol)
   Genes: g.207294.CDS.1761 or g.207294.CDS.1066
   MetaNetX MNXR69334

52. glycerol-3-phosphate acyltransferase (C16:1), EC 2.3.1.15
   Glycerol 3-phosphate + cis-hexadec-9-enoyl-[acyl-carrier protein] (n-C16:1) -> 1-hexadec-9-enoyl-sn-glycerol 3-phosphate + acyl carrier protein  (cytosol)
   Genes: g.207294.CDS.475 and unknown gene
   MetaNetX MNXR82925

53. 1-hexadec-7-enoyl-sn-glycerol 3-phosphate O-acyltransferase (n-C16:1), EC 2.3.1.51
   1-hexadec-9-enoyl-sn-glycerol 3-phosphate + cis-hexadec-9-enoyl-[acyl-carrier protein] (n-C16:1) -> acyl carrier protein + 1,2-dihexadec-9-enoyl-sn-glycerol 3-phosphate  (cytosol)
   Genes: g.207294.CDS.309
   MetaNetX MNXR81585

54. CDP-diacylglycerol synthetase (n-C16:1), EC 2.7.7.41
   CTP + H+ + 1,2-dihexadec-9-enoyl-sn-glycerol 3-phosphate -> CDP-1,2-dihexadec-9-enoylglycerol + Diphosphate  (cytosol)
   Genes: g.207294.CDS.154
   MetaNetX MNXR68652

55. Phosphatidylglycerol synthase (n-C16:1), EC 2.7.8.5
   CDP-1,2-dihexadec-9-enoylglycerol + Glycerol 3-phosphate -> CMP + H+ + Phosphatidylglycerophosphate (dihexadec-9-enoyl, n-C16:1)  (cytosol)
   Genes: g.207294.CDS.720
   MetaNetX MNXR69697

56. Lysophospholipase L1 (2-acylglycerophosphotidate, n-C16:1), EC 3.1.1.5
   1-hexadec-9-enoyl-sn-glycerol 3-phosphate + H2O -> Glycerol 3-phosphate + H+ + Hexadecenoate (n-C16:1)  (cytosol)
   Genes: g.207294.CDS.1066 or g.207294.CDS.1761
   MetaNetX MNXR80380

57. glycerol-3-phosphate acyltransferase (C18:0), EC 2.3.1.15
   Glycerol 3-phosphate + Octadecanoyl-ACP (n-C18:0ACP) -> 1-octadecanoyl-sn-glycerol 3-phosphate + acyl carrier protein  (cytosol)
   Genes: unknown gene and g.207294.CDS.475
   MetaNetX MNXR82926

58. 1-octadecanoyl-sn-glycerol 3-phosphate O-acyltransferase (n-C18:0), EC 2.3.1.51
   1-octadecanoyl-sn-glycerol 3-phosphate + Octadecanoyl-ACP (n-C18:0ACP) -> acyl carrier protein + 1,2-dioctadecanoyl-sn-glycerol 3-phosphate  (cytosol)
   Genes: g.207294.CDS.309
   MetaNetX MNXR81586

59. Lysophospholipase L1 (2-acylglycerophosphotidate, n-C18:0), EC 3.1.1.5
   1-octadecanoyl-sn-glycerol 3-phosphate + H2O -> Glycerol 3-phosphate + H+ + octadecanoate (n-C18:0)  (cytosol)
   Genes: g.207294.CDS.1066 or g.207294.CDS.1761
   MetaNetX MNXR69336

60. glycerol-3-phosphate acyltransferase (C18:1), EC 2.3.1.15
   Glycerol 3-phosphate + cis-octadec-11-enoyl-[acyl-carrier protein] (n-C18:1) -> 1-octadec-11-enoyl-sn-glycerol 3-phosphate + acyl carrier protein  (cytosol)
   Genes: unknown gene and g.207294.CDS.475
   MetaNetX MNXR82928

61. 1-octadec-7-enoyl-sn-glycerol 3-phosphate O-acyltransferase (n-C18:1), EC 2.3.1.51
   1-octadec-11-enoyl-sn-glycerol 3-phosphate + cis-octadec-11-enoyl-[acyl-carrier protein] (n-C18:1) -> acyl carrier protein + 1,2-dioctadec-11-enoyl-sn-glycerol 3-phosphate  (cytosol)
   Genes: g.207294.CDS.309
   MetaNetX MNXR81588

62. CDP-diacylglycerol synthetase (n-C18:1), EC 2.7.7.41
   CTP + H+ + 1,2-dioctadec-11-enoyl-sn-glycerol 3-phosphate -> CDP-1,2-dioctadec-11-enoylglycerol + Diphosphate  (cytosol)
   Genes: g.207294.CDS.154
   MetaNetX MNXR68654

63. Phosphatidylglycerol synthase (n-C18:1), EC 2.7.8.5
   CDP-1,2-dioctadec-11-enoylglycerol + Glycerol 3-phosphate -> CMP + H+ + Phosphatidylglycerophosphate (dioctadec-11-enoyl, n-C18:1)  (cytosol)
   Genes: g.207294.CDS.720
   MetaNetX MNXR69699

64. Lysophospholipase L1 (2-acylglycerophosphotidate, n-C18:1), EC 3.1.1.5
   1-octadec-11-enoyl-sn-glycerol 3-phosphate + H2O -> Glycerol 3-phosphate + H+ + octadecenoate (n-C18:1)  (cytosol)
   Genes: g.207294.CDS.1761 or g.207294.CDS.1066
   MetaNetX MNXR69337

65. anteisopentadecanoyl-glycerol-3-phosphate O-acyltransferase, EC 2.3.1.15
   fa4coa,Anteiso-C15:0 CoA Anteisopentadecanoyl-CoA + Glycerol 3-phosphate + H+ -> 1-anteisopentadecanoyl-sn-glycerol 3-phosphate (12-methyl-tetradecanoyl, anteiso-C15) + CoA  (cytosol)
   Genes: unknown gene and g.207294.CDS.475
   MetaNetX MNXR28666

66. anteisopentadecanoyl-1-acylglycerol-3-phosphate O-acyltransferase, EC 2.3.1.51
   1-anteisopentadecanoyl-sn-glycerol 3-phosphate (12-methyl-tetradecanoyl, anteiso-C15) + fa4coa,Anteiso-C15:0 CoA Anteisopentadecanoyl-CoA -> CoA + H+ + 1,2-dianteisopentadecanoyl-sn-glycerol 3-phosphate (12-methyl-tetradecanoyl, anteiso-C15)  (cytosol)
   Genes: g.207294.CDS.309
   MetaNetX MNXR28675

67. anteisopentadecanoyl-phosphatidate cytidylyltransferase, EC 2.7.7.41
   CTP + H+ + 1,2-dianteisopentadecanoyl-sn-glycerol 3-phosphate (12-methyl-tetradecanoyl, anteiso-C15) -> CDP-1,2-dianteisopentadecanoylglycerol (12-methyl-tetradecanoyl, anteiso-C15) + Diphosphate  (cytosol)
   Genes: g.207294.CDS.154
   MetaNetX MNXR80505

68. anteisopentadecanoyl-CDPdiacylglycerolsn-glycerol-3-phosphate 3-phosphatidyltransferase, EC 2.7.8.5
   CDP-1,2-dianteisopentadecanoylglycerol (12-methyl-tetradecanoyl, anteiso-C15) + Glycerol 3-phosphate -> CMP + H+ + Phosphatidylglycerophosphate (12-methyl-tetradecanoyl, anteiso-C15)  (cytosol)
   Genes: g.207294.CDS.720
   MetaNetX MNXR28720

69. anteisoheptadecanoyl-glycerol-3-phosphate O-acyltransferase, EC 2.3.1.15
   fa12coa,Anteiso-C17:0 CoA Anteisoheptadecanoyl-CoA + Glycerol 3-phosphate -> 1-anteisoheptadecanoyl-sn-glycerol 3-phosphate (14-methyl-hexadecanoyl, anteiso-C17) + CoA  (cytosol)
   Genes: unknown gene and g.207294.CDS.475
   MetaNetX MNXR28663

70. anteisoheptadecanoyl-1-acylglycerol-3-phosphate O-acyltransferase, EC 2.3.1.51
   1-anteisoheptadecanoyl-sn-glycerol 3-phosphate (14-methyl-hexadecanoyl, anteiso-C17) + fa12coa,Anteiso-C17:0 CoA Anteisoheptadecanoyl-CoA -> CoA + 1,2-dianteisoheptadecanoyl-sn-glycerol 3-phosphate (14-methyl-hexadecanoyl, anteiso-C17)  (cytosol)
   Genes: g.207294.CDS.309
   MetaNetX MNXR28671

71. anteisoheptadecanoyl-phosphatidate cytidylyltransferase, EC 2.7.7.41
   CTP + H+ + 1,2-dianteisoheptadecanoyl-sn-glycerol 3-phosphate (14-methyl-hexadecanoyl, anteiso-C17) -> CDP-1,2-dianteisoheptadecanoylglycerol (14-methyl-hexadecanoyl, anteiso-C17) + Diphosphate  (cytosol)
   Genes: g.207294.CDS.154
   MetaNetX MNXR80502

72. anteisoheptadecanoyl-CDPdiacylglycerolsn-glycerol-3-phosphate 3-phosphatidyltransferase, EC 2.7.8.5
   CDP-1,2-dianteisoheptadecanoylglycerol (14-methyl-hexadecanoyl, anteiso-C17) + Glycerol 3-phosphate -> CMP + H+ + Phosphatidylglycerophosphate (14-methyl-hexadecanoyl, anteiso-C17)  (cytosol)
   Genes: g.207294.CDS.720
   MetaNetX MNXR28717

73. anteisoheptadecanoyl-Phosphatidylglycerophosphate phosphohydrolase, EC 3.1.3.27
   H2O + Phosphatidylglycerophosphate (14-methyl-hexadecanoyl, anteiso-C17) -> Phosphatidylglycerol (14-methyl-hexadecanoyl, anteiso-C17) + phosphate  (cytosol)
   MetaNetX MNXR28723

74. anteisoheptadecanoyl-CDPdiacylglycerol-serine O-phosphatidyltransferase, EC 2.7.8.8
   CDP-1,2-dianteisoheptadecanoylglycerol (14-methyl-hexadecanoyl, anteiso-C17) + L-serine -> CMP + H+ + Phosphatidylserine (14-methyl-hexadecanoyl, anteiso-C17)  (cytosol)
   MetaNetX MNXR28684

75. anteisoheptadecanoyl-phosphatidylserine decarboxylase, EC 4.1.1.65
   H+ + Phosphatidylserine (14-methyl-hexadecanoyl, anteiso-C17) -> CO2 + Phosphatidylethanolamine (14-methyl-hexadecanoyl, anteiso-C17)  (cytosol)
   MetaNetX MNXR28690

76. anteisoheptadecanoyl-phosphatidic acid phosphatase, EC 3.1.3.4
   H2O + 1,2-dianteisoheptadecanoyl-sn-glycerol 3-phosphate (14-methyl-hexadecanoyl, anteiso-C17) -> 1,2-Dianteisoheptadecanoyl-sn-glycerol + phosphate  (cytosol)
   MetaNetX MNXR28696

77. anteisoheptadecanoyl-UDP-glucosyltransferase (monoglucosyl)
   1,2-Dianteisoheptadecanoyl-sn-glycerol + UDPglucose <-> H+ + Monoglucosyl-1,2 dianteisoheptadecanoylglycerol + UDP  (cytosol)
   MetaNetX MNXR80529

78. anteisoheptadecanoyl-UDP-glucosyltransferase (diglucosyl)
   Monoglucosyl-1,2 dianteisoheptadecanoylglycerol + UDPglucose <-> Diglucosyl-1,2 dianteisoheptadecanoylglycerol + H+ + UDP  (cytosol)
   MetaNetX MNXR80520

79. anteisoheptadecanoyl-Diacylglycerol kinase, EC 2.7.1.107
   1,2-Dianteisoheptadecanoyl-sn-glycerol + ATP -> ADP + H+ + 1,2-dianteisoheptadecanoyl-sn-glycerol 3-phosphate (14-methyl-hexadecanoyl, anteiso-C17)  (cytosol)
   Genes: g.207294.CDS.774
   MetaNetX MNXR28711

80. isotetradecanoyl-glycerol-3-phosphate O-acyltransferase, EC 2.3.1.15
   Glycerol 3-phosphate + H+ + fa1coa,Iso-C14:0 CoA Isotetradecanoyl-CoA -> 1-isotetradecanoyl-sn-glycerol 3-phosphate (12-methyl-tridecanoyl, iso-C14) + CoA  (cytosol)
   Genes: unknown gene and g.207294.CDS.475
   MetaNetX MNXR28664

81. isotetradecanoyl-1-acylglycerol-3-phosphate O-acyltransferase, EC 2.3.1.51
   1-isotetradecanoyl-sn-glycerol 3-phosphate (12-methyl-tridecanoyl, iso-C14) + fa1coa,Iso-C14:0 CoA Isotetradecanoyl-CoA -> CoA + H+ + 1,2-diisotetradecanoyl-sn-glycerol 3-phosphate (12-methyl-tridecanoyl, iso-C14)  (cytosol)
   Genes: g.207294.CDS.309
   MetaNetX MNXR28673

Subsystem: Glycerophospholipid metabolism